# Chromatin organisation > post-translational histone modification > histone phosphorylation > protein kinase (MLK)

Organism: Medicago truncatula
Source: MapMan bin assignment (PLAZA 5.0)

Genes assigned to this bin (6):
- Medtr1g007150
- Medtr1g116210
- Medtr3g110240
- Medtr7g006030
- Medtr7g085540
- Medtr8g014050

Identifier: 12.3.5.2
Parent bin: Chromatin organisation > post-translational histone modification > histone phosphorylation
